# Araip.D0ST6 targets

Organism: Arachis ipaensis
Source: PlantRegMap
Method: promoter motif matches that lie in conserved elements or pass the FunTFBS conservation filter

Targets with a functional binding site (FunTFBS) (19):
Araip.J19P0, Araip.FGT8M, Araip.VPV02, Araip.0V3N6, Araip.D1J0F, Araip.RS9FT, Araip.BTV23, Araip.X0PQ9, Araip.K82BP, Araip.H8S62, Araip.P362B, Araip.GX0I2, Araip.CRQ5L, Araip.45JEL, Araip.UMP2F, Araip.F5F3I, Araip.I0PWR, Araip.1M8MW, Araip.IN4XF

Targets with a motif in a conserved element (195):
Araip.032X8, Araip.03GMA, Araip.04KZI, Araip.08L1N, Araip.0B2S6, Araip.0MT3P, Araip.0N00W, Araip.170VT, Araip.1837D, Araip.186SX, Araip.1ZF80, Araip.20E0I, Araip.20VGU, Araip.2487W, Araip.24XA5, Araip.256VQ, Araip.2A4VP, Araip.2H669, Araip.2I1EM, Araip.2SJ3D, Araip.2T0SC, Araip.2WD0G, Araip.34JE3, Araip.37R8E, Araip.3C7F6,
Araip.3E6W5, Araip.3FR3X, Araip.3NM2I, Araip.40YDN, Araip.43DCR, Araip.444ZW, Araip.4KS9Y, Araip.4N0QC, Araip.4NP89, Araip.50CXN, Araip.50M3R, Araip.52I8D, Araip.5Q10M, Araip.5RP7U, Araip.5YV1P, Araip.698LF, Araip.6MJ6V, Araip.74S1F, Araip.7695D, Araip.7A2P0, Araip.7A35E, Araip.7X70M, Araip.7XP2T, Araip.81XK0, Araip.82DPQ,
Araip.868HR, Araip.86RJH, Araip.89ZIQ, Araip.8GH41, Araip.8WD7X, Araip.914CH, Araip.948YT, Araip.954S1, Araip.9B2HY, Araip.9I7A7, Araip.A6YRG, Araip.AQR58, Araip.AT5WI, Araip.AUI0I, Araip.AUY0Y, Araip.B9VV8, Araip.B9XI4, Araip.BP3PN, Araip.BSM4X, Araip.BT5XB, Araip.BX1V3, Araip.CGG0M, Araip.CGJ5M, Araip.CMC14, Araip.CWK8V,
Araip.D3JC1, Araip.D3XQ7, Araip.D70T8, Araip.D7RCX, Araip.D8K6L, Araip.DAU5G, Araip.DJ88S, Araip.DN1XY, Araip.E5STG, Araip.E9FQW, Araip.EJ1RQ, Araip.EMM2R, Araip.F5Z68, Araip.F8RVF, Araip.F8YJ7, Araip.F92RX, Araip.FD48J, Araip.FUS45, Araip.FXG98, Araip.GMD3X, Araip.GX6D3, Araip.H1ZFZ, Araip.H6FFP, Araip.HP9ZJ, Araip.HV14Q,
Araip.I055V, Araip.I1AVC, Araip.I3MB4, Araip.I4GZH, Araip.I8TME, Araip.IET6L, Araip.II3JM, Araip.IIT7G, Araip.J2JKQ, Araip.JG02H, Araip.JYT9K, Araip.K32I2, Araip.K6B0A, Araip.K6VSE, Araip.KC5KI, Araip.KC5UM, Araip.KCL5W, Araip.KR4TE, Araip.L4H9I, Araip.L4SDN, Araip.L5Z5H, Araip.LC449, Araip.LG2HZ, Araip.LJ0YJ, Araip.LQ0U8,
Araip.LS3Z2, Araip.LWS1N, Araip.M08WR, Araip.M7KNZ, Araip.M9NN0, Araip.M9UM5, Araip.MPM2A, Araip.N172F, Araip.NB0MQ, Araip.NGD50, Araip.NH8DL, Araip.NN4UF, Araip.NS4X8, Araip.NTR9K, Araip.NXP64, Araip.P20M1, Araip.P55C3, Araip.P94JH, Araip.PH39G, Araip.PZ374, Araip.Q09JG, Araip.QMR7Q, Araip.RF1QP, Araip.RZ21P, Araip.S94FA,
Araip.S9EMR, Araip.SD833, Araip.SL7FD, Araip.SMQ4C, Araip.T34FF, Araip.T9DPL, Araip.TQ2BR, Araip.TR27J, Araip.TS0SQ, Araip.TX336, Araip.U7MDV, Araip.UAJ4I, Araip.UB7JK, Araip.UNE6U, Araip.UPC9C, Araip.UQT8V, Araip.UT2V4, Araip.V2W5P, Araip.V7P6Y, Araip.V8UYA, Araip.V99HB, Araip.VRE44, Araip.W0E3Z, Araip.W3GSP, Araip.W3HRA,
Araip.W48PV, Araip.W6TR0, Araip.W8764, Araip.WEP1Y, Araip.WEZ1Z, Araip.WT5SG, Araip.X50TB, Araip.X71HS, Araip.XHN90, Araip.XN478, Araip.XR8WF, Araip.Y086L, Araip.Y5NRI, Araip.Y6SH4, Araip.YC2CD, Araip.YH2MG, Araip.YU2P6, Araip.ZJ9U8, Araip.ZPW0R, Araip.ZZ7AC
